# Amino acid metabolism > biosynthesis > pyruvate family

Organism: Malus domestica
Source: MapMan bin assignment (PLAZA 5.0)

Amino acid metabolism > biosynthesis > pyruvate family > alanine (2):
MD09G1173000, MD17G1154300

Amino acid metabolism > biosynthesis > pyruvate family > pyruvate-derived amino acids (26):
MD00G1009000, MD01G1019700, MD02G1002700, MD02G1191100, MD02G1191300, MD04G1003600, MD04G1062100, MD05G1110400, MD05G1110500, MD06G1028700, MD06G1055800, MD08G1075600, MD09G1239300, MD10G1013700, MD10G1114000, MD10G1275300, MD13G1222900, MD15G1063000, MD15G1063100, MD15G1145900, MD15G1302500, MD15G1332600, MD16G1227200, MD17G1218700, MD17G1231900,
MD17G1232500

Identifier: 4.1.3
Parent bin: Amino acid metabolism > biosynthesis
Child terms with annotated genes: Amino acid metabolism > biosynthesis > pyruvate family > alanine (2); Amino acid metabolism > biosynthesis > pyruvate family > pyruvate-derived amino acids (26)
